Methylglyoxal Metabolism in Bacillus aquimaris TF 12 TF12
Subsystem of EMBL GEMs Bacillus aquimaris TF 12 TF12, a genome-scale metabolic model of Bacillus aquimaris TF 12 TF12. It holds 5 reactions and 7 genes.
The model file names no subsystems; reactions are grouped by the subsystem or pathway that their identifiers have in BiGG, VMH, KEGG or MetaCyc, so a group may be only a fragment of its pathway.

1. Methylglyoxal synthase, EC 4.2.3.3
   Dihydroxyacetone phosphate -> Methylglyoxal + Phosphate  (cytosol)
   Genes: WP_064091046.1 or WP_064094396.1 (can also be spontaneous)

2. Aldose reductase (methylglyoxal), EC 1.1.1.-
   H+ + Methylglyoxal + NADPH -> Acetol + NADP+  (cytosol)
   Genes: WP_064091790.1

3. L-Lactaldehyde:NADP+ 1-oxidoreductase, EC 1.2.1.49
   H+ + Methylglyoxal + NADPH -> L-Lactaldehyde + NADP+  (cytosol)
   Genes: WP_064091975.1

4. Lactoylglutathione lyase, EC 4.4.1.5
   Reduced glutathione + Methylglyoxal -> (R)-S-Lactoylglutathione  (cytosol)
   Genes: WP_064093097.1

5. Hydroxyacylglutathione hydrolase, EC 3.1.2.6
   H2O + (R)-S-Lactoylglutathione -> Reduced glutathione + H+ + D-Lactate  (cytosol)
   Genes: WP_064091511.1 or WP_064093278.1

Genes: WP_064091790.1, WP_064091511.1, WP_064093278.1, WP_064091975.1, WP_064093097.1, WP_064091046.1, WP_064094396.1